A KEGG organism pathway
Organism: Vagococcus zengguangii (Prokaryotes > Bacteria > Bacilli > Vagococcus)
Projected from a reference pathway through KEGG orthologs, so not all of it need apply to this organism.
Only part of this genome's gene assignments is listed here.

## Reactions
* Catechol => 2-Hydroxymuconate semialdehyde. Catechol + Oxygen <=> 2-Hydroxymuconate semialdehyde (R00816, EC 1.13.11.2). Catalysed by catechol 2,3-dioxygenase: FA707_07715.
* (S)-3-Hydroxybutanoyl-CoA => Acetoacetyl-CoA. (S)-3-Hydroxybutanoyl-CoA + NADP+ <=> Acetoacetyl-CoA + NADPH + H+ (R01976, EC 1.1.1.157). Catalysed by 3-hydroxybutyryl-CoA dehydrogenase: FA707_01610.
* Acetoacetyl-CoA => Acetyl-CoA. 2 Acetyl-CoA <=> CoA + Acetoacetyl-CoA (R00238, EC 2.3.1.9). Catalysed by acetyl-CoA C-acetyltransferase: FA707_00630, FA707_01600, FA707_06225.
* Glutaconyl-1-CoA => Crotonoyl-CoA. Glutaconyl-1-CoA <=> Crotonoyl-CoA + CO2 (R03028, EC 1.3.8.6, 7.2.4.5). Catalysed by carboxybiotin decarboxylase: FA707_00750; glutaconyl-CoA/methylmalonyl-CoA decarboxylase subunit gamma: FA707_00745.
* 3-Sulfocatechol => 2-Hydroxymuconate. 3-Sulfocatechol + Oxygen + H2O <=> 2-Hydroxymuconate + Sulfite (R07795, EC 1.13.11.2). Catalysed by catechol 2,3-dioxygenase: FA707_07715.

Name of this pathway: Benzoate degradation - Vagococcus zengguangii
KEGG pathway vao00362
Class: Metabolism > Xenobiotics biodegradation and metabolism
